Organism: Oryza punctata
Source: PlantRegMap (part 2 of 2)
Method: promoter scan with the factor's binding motif, no further support

Genes with the motif in their promoter, continued:
OPUNC05G12340, OPUNC05G12660, OPUNC05G13150, OPUNC05G13300, OPUNC05G13630, OPUNC05G13740, OPUNC05G13870, OPUNC05G14080, OPUNC05G14160, OPUNC05G14170, OPUNC05G14310, OPUNC05G14460, OPUNC05G14580, OPUNC05G14600, OPUNC05G14810, OPUNC05G14860, OPUNC05G15010, OPUNC05G15090, OPUNC05G15140, OPUNC05G15410, OPUNC05G15430, OPUNC05G15570, OPUNC05G15730, OPUNC05G15780, OPUNC05G15830,
OPUNC05G15920, OPUNC05G16230, OPUNC05G16250, OPUNC05G16660, OPUNC05G16850, OPUNC05G16870, OPUNC05G16950, OPUNC05G16980, OPUNC05G17110, OPUNC05G17160, OPUNC05G17170, OPUNC05G17230, OPUNC05G17350, OPUNC05G17370, OPUNC05G17530, OPUNC05G17620, OPUNC05G17670, OPUNC05G17720, OPUNC05G17740, OPUNC05G17820, OPUNC05G17900, OPUNC05G17910, OPUNC05G18160, OPUNC05G18280, OPUNC05G18390,
OPUNC05G18470, OPUNC05G18680, OPUNC05G18740, OPUNC05G18750, OPUNC05G18780, OPUNC05G18870, OPUNC05G18970, OPUNC05G19000, OPUNC05G19030, OPUNC05G19170, OPUNC05G19310, OPUNC05G19330, OPUNC05G19340, OPUNC05G19500, OPUNC05G19570, OPUNC05G19710, OPUNC05G19800, OPUNC05G19900, OPUNC05G20000, OPUNC05G20140, OPUNC05G20370, OPUNC05G20390, OPUNC05G20500, OPUNC05G20530, OPUNC05G20560,
OPUNC05G20870, OPUNC05G20970, OPUNC05G20980, OPUNC05G21180, OPUNC05G21230, OPUNC05G21260, OPUNC05G21340, OPUNC05G21600, OPUNC05G21610, OPUNC05G21720, OPUNC05G22060, OPUNC05G22080, OPUNC05G22480, OPUNC05G22500, OPUNC05G22600, OPUNC05G22890, OPUNC05G22910, OPUNC05G22980, OPUNC05G23280, OPUNC05G23430, OPUNC05G23600, OPUNC05G23720, OPUNC05G23930, OPUNC05G24080, OPUNC05G24110,
OPUNC05G24610, OPUNC05G24650, OPUNC05G24850, OPUNC05G24980, OPUNC05G25090, OPUNC05G25240, OPUNC05G25740, OPUNC05G25790, OPUNC05G25820, OPUNC06G00040, OPUNC06G00100, OPUNC06G00330, OPUNC06G00340, OPUNC06G00350, OPUNC06G00810, OPUNC06G00850, OPUNC06G00930, OPUNC06G00950, OPUNC06G01000, OPUNC06G01330, OPUNC06G01380, OPUNC06G01530, OPUNC06G01600, OPUNC06G01660, OPUNC06G01670,
OPUNC06G01690, OPUNC06G01850, OPUNC06G01970, OPUNC06G01980, OPUNC06G02000, OPUNC06G02190, OPUNC06G02220, OPUNC06G02230, OPUNC06G02250, OPUNC06G02300, OPUNC06G02310, OPUNC06G02440, OPUNC06G02610, OPUNC06G02660, OPUNC06G02670, OPUNC06G02710, OPUNC06G03450, OPUNC06G03680, OPUNC06G03690, OPUNC06G03730, OPUNC06G03910, OPUNC06G03920, OPUNC06G04070, OPUNC06G04190, OPUNC06G04380,
OPUNC06G04580, OPUNC06G04700, OPUNC06G04880, OPUNC06G04890, OPUNC06G05000, OPUNC06G05020, OPUNC06G05070, OPUNC06G05220, OPUNC06G05260, OPUNC06G05440, OPUNC06G05810, OPUNC06G06320, OPUNC06G06410, OPUNC06G06460, OPUNC06G06500, OPUNC06G06520, OPUNC06G06580, OPUNC06G06590, OPUNC06G06620, OPUNC06G06630, OPUNC06G06900, OPUNC06G07120, OPUNC06G07220, OPUNC06G07810, OPUNC06G07880,
OPUNC06G08000, OPUNC06G08140, OPUNC06G08200, OPUNC06G08390, OPUNC06G08410, OPUNC06G08510, OPUNC06G08920, OPUNC06G09330, OPUNC06G09650, OPUNC06G09820, OPUNC06G09830, OPUNC06G09840, OPUNC06G09930, OPUNC06G09970, OPUNC06G10140, OPUNC06G10250, OPUNC06G10690, OPUNC06G10700, OPUNC06G11170, OPUNC06G11490, OPUNC06G11510, OPUNC06G11560, OPUNC06G11720, OPUNC06G11810, OPUNC06G12160,
OPUNC06G12180, OPUNC06G13070, OPUNC06G13260, OPUNC06G13380, OPUNC06G13620, OPUNC06G13660, OPUNC06G13700, OPUNC06G13750, OPUNC06G14570, OPUNC06G14800, OPUNC06G14870, OPUNC06G14930, OPUNC06G15310, OPUNC06G15470, OPUNC06G15520, OPUNC06G15950, OPUNC06G16230, OPUNC06G16300, OPUNC06G16390, OPUNC06G16590, OPUNC06G16660, OPUNC06G16720, OPUNC06G17070, OPUNC06G17250, OPUNC06G17300,
OPUNC06G17310, OPUNC06G17350, OPUNC06G17900, OPUNC06G17910, OPUNC06G17930, OPUNC06G18060, OPUNC06G18160, OPUNC06G18220, OPUNC06G18380, OPUNC06G18700, OPUNC06G18800, OPUNC06G18830, OPUNC06G18880, OPUNC06G18930, OPUNC06G19170, OPUNC06G19190, OPUNC06G19370, OPUNC06G19380, OPUNC06G19530, OPUNC06G19540, OPUNC06G19910, OPUNC06G19920, OPUNC06G19980, OPUNC06G20150, OPUNC06G20440,
OPUNC06G20480, OPUNC06G20610, OPUNC06G20630, OPUNC06G20640, OPUNC06G20720, OPUNC06G20740, OPUNC06G20990, OPUNC06G21000, OPUNC06G21040, OPUNC06G21170, OPUNC06G21240, OPUNC06G21300, OPUNC06G21370, OPUNC06G21410, OPUNC06G21760, OPUNC06G21830, OPUNC06G21900, OPUNC06G21970, OPUNC06G22000, OPUNC06G22100, OPUNC06G22450, OPUNC06G22510, OPUNC06G22590, OPUNC06G22780, OPUNC06G23180,
OPUNC06G23320, OPUNC06G23600, OPUNC06G23670, OPUNC06G23890, OPUNC06G23940, OPUNC06G24100, OPUNC06G24120, OPUNC06G24530, OPUNC06G24820, OPUNC06G25580, OPUNC06G25610, OPUNC06G25620, OPUNC06G25690, OPUNC06G25700, OPUNC06G25710, OPUNC07G00030, OPUNC07G00170, OPUNC07G00200, OPUNC07G00470, OPUNC07G00800, OPUNC07G01000, OPUNC07G01010, OPUNC07G01090, OPUNC07G01620, OPUNC07G01700,
OPUNC07G02000, OPUNC07G02050, OPUNC07G02080, OPUNC07G02150, OPUNC07G02400, OPUNC07G02710, OPUNC07G02790, OPUNC07G02970, OPUNC07G03040, OPUNC07G03140, OPUNC07G03200, OPUNC07G03220, OPUNC07G03250, OPUNC07G03270, OPUNC07G03280, OPUNC07G03310, OPUNC07G03420, OPUNC07G03580, OPUNC07G03770, OPUNC07G03800, OPUNC07G03890, OPUNC07G04090, OPUNC07G04230, OPUNC07G04240, OPUNC07G04250,
OPUNC07G04320, OPUNC07G04390, OPUNC07G04400, OPUNC07G04450, OPUNC07G04460, OPUNC07G04510, OPUNC07G04680, OPUNC07G04760, OPUNC07G04960, OPUNC07G05010, OPUNC07G05020, OPUNC07G05120, OPUNC07G05150, OPUNC07G05340, OPUNC07G05370, OPUNC07G05430, OPUNC07G05550, OPUNC07G05560, OPUNC07G05580, OPUNC07G05690, OPUNC07G05720, OPUNC07G06120, OPUNC07G06600, OPUNC07G06650, OPUNC07G07350,
OPUNC07G07430, OPUNC07G07480, OPUNC07G07560, OPUNC07G07600, OPUNC07G07620, OPUNC07G07630, OPUNC07G07740, OPUNC07G07910, OPUNC07G07950, OPUNC07G07970, OPUNC07G08160, OPUNC07G08240, OPUNC07G08610, OPUNC07G08650, OPUNC07G08670, OPUNC07G08720, OPUNC07G08960, OPUNC07G09070, OPUNC07G09230, OPUNC07G09410, OPUNC07G09660, OPUNC07G10060, OPUNC07G10300, OPUNC07G10310, OPUNC07G10590,
OPUNC07G10900, OPUNC07G11150, OPUNC07G11550, OPUNC07G11680, OPUNC07G11750, OPUNC07G11770, OPUNC07G11830, OPUNC07G11870, OPUNC07G11880, OPUNC07G12230, OPUNC07G12340, OPUNC07G12540, OPUNC07G12580, OPUNC07G12690, OPUNC07G12700, OPUNC07G12770, OPUNC07G12860, OPUNC07G12890, OPUNC07G12920, OPUNC07G12950, OPUNC07G13190, OPUNC07G13630, OPUNC07G13660, OPUNC07G14460, OPUNC07G14760,
OPUNC07G14830, OPUNC07G14990, OPUNC07G15000, OPUNC07G15270, OPUNC07G15560, OPUNC07G15830, OPUNC07G15840, OPUNC07G16090, OPUNC07G16150, OPUNC07G16210, OPUNC07G16220, OPUNC07G16280, OPUNC07G16400, OPUNC07G16550, OPUNC07G16680, OPUNC07G16970, OPUNC07G16980, OPUNC07G17120, OPUNC07G17250, OPUNC07G17320, OPUNC07G17620, OPUNC07G18470, OPUNC07G18530, OPUNC07G18760, OPUNC07G18780,
OPUNC07G18950, OPUNC07G19030, OPUNC07G19040, OPUNC07G19080, OPUNC07G19290, OPUNC07G19300, OPUNC07G19340, OPUNC07G19370, OPUNC07G19410, OPUNC07G19570, OPUNC07G19580, OPUNC07G19590, OPUNC07G19740, OPUNC07G19910, OPUNC07G19920, OPUNC07G20060, OPUNC07G20110, OPUNC07G20130, OPUNC07G20180, OPUNC07G20210, OPUNC07G20290, OPUNC07G20310, OPUNC07G20320, OPUNC07G20550, OPUNC07G20720,
OPUNC07G20730, OPUNC07G20830, OPUNC07G21250, OPUNC07G21260, OPUNC07G21290, OPUNC07G21300, OPUNC07G21500, OPUNC07G21820, OPUNC07G21940, OPUNC07G21990, OPUNC07G22010, OPUNC07G22240, OPUNC07G22320, OPUNC07G22500, OPUNC07G22620, OPUNC07G22820, OPUNC07G23030, OPUNC07G23050, OPUNC07G23290, OPUNC07G23400, OPUNC07G23550, OPUNC07G23600, OPUNC07G23700, OPUNC07G23980, OPUNC07G24200,
OPUNC07G24320, OPUNC07G24410, OPUNC07G24440, OPUNC07G24510, OPUNC07G24780, OPUNC07G24820, OPUNC07G24960, OPUNC07G24980, OPUNC07G24990, OPUNC07G25160, OPUNC07G25310, OPUNC07G25620, OPUNC07G25870, OPUNC07G25880, OPUNC08G00300, OPUNC08G00370, OPUNC08G00510, OPUNC08G00540, OPUNC08G00550, OPUNC08G00560, OPUNC08G00580, OPUNC08G00660, OPUNC08G00790, OPUNC08G01070, OPUNC08G01360,
OPUNC08G01390, OPUNC08G01580, OPUNC08G01670, OPUNC08G01730, OPUNC08G01890, OPUNC08G02010, OPUNC08G02220, OPUNC08G02230, OPUNC08G02480, OPUNC08G02490, OPUNC08G02690, OPUNC08G02740, OPUNC08G02870, OPUNC08G03050, OPUNC08G03070, OPUNC08G03120, OPUNC08G03290, OPUNC08G03540, OPUNC08G03690, OPUNC08G03700, OPUNC08G03840, OPUNC08G03920, OPUNC08G04020, OPUNC08G04810, OPUNC08G05220,
OPUNC08G05300, OPUNC08G05500, OPUNC08G06250, OPUNC08G06270, OPUNC08G06590, OPUNC08G06970, OPUNC08G07030, OPUNC08G07050, OPUNC08G07080, OPUNC08G07640, OPUNC08G07660, OPUNC08G07950, OPUNC08G08080, OPUNC08G08090, OPUNC08G08250, OPUNC08G08280, OPUNC08G08520, OPUNC08G08550, OPUNC08G09100, OPUNC08G09500, OPUNC08G09890, OPUNC08G10520, OPUNC08G10570, OPUNC08G10630, OPUNC08G10740,
OPUNC08G11140, OPUNC08G11330, OPUNC08G11340, OPUNC08G11400, OPUNC08G11410, OPUNC08G11790, OPUNC08G11930, OPUNC08G12110, OPUNC08G12180, OPUNC08G12760, OPUNC08G12850, OPUNC08G12860, OPUNC08G12900, OPUNC08G13020, OPUNC08G13130, OPUNC08G13220, OPUNC08G13380, OPUNC08G13430, OPUNC08G13460, OPUNC08G13710, OPUNC08G13800, OPUNC08G13860, OPUNC08G13890, OPUNC08G14040, OPUNC08G14330,
OPUNC08G14370, OPUNC08G14650, OPUNC08G14690, OPUNC08G14740, OPUNC08G14790, OPUNC08G15700, OPUNC08G15900, OPUNC08G16030, OPUNC08G16520, OPUNC08G16790, OPUNC08G16830, OPUNC08G16840, OPUNC08G17440, OPUNC08G17490, OPUNC08G17530, OPUNC08G17760, OPUNC08G18130, OPUNC08G18190, OPUNC08G18200, OPUNC08G18650, OPUNC08G18670, OPUNC08G18680, OPUNC08G18810, OPUNC08G18870, OPUNC08G18880,
OPUNC08G18890, OPUNC08G18930, OPUNC08G19230, OPUNC08G19250, OPUNC08G19590, OPUNC08G19680, OPUNC08G19690, OPUNC08G19700, OPUNC08G19830, OPUNC08G19860, OPUNC08G19970, OPUNC08G19980, OPUNC08G20000, OPUNC08G20010, OPUNC08G20160, OPUNC08G20260, OPUNC08G20270, OPUNC08G20300, OPUNC08G20310, OPUNC08G20470, OPUNC08G20620, OPUNC08G20720, OPUNC08G20730, OPUNC08G20800, OPUNC08G20850,
OPUNC08G20890, OPUNC08G20910, OPUNC08G21590, OPUNC08G21840, OPUNC09G00170, OPUNC09G00180, OPUNC09G01480, OPUNC09G02040, OPUNC09G02050, OPUNC09G02270, OPUNC09G02330, OPUNC09G02720, OPUNC09G02780, OPUNC09G02850, OPUNC09G02950, OPUNC09G02960, OPUNC09G03020, OPUNC09G03360, OPUNC09G03500, OPUNC09G03760, OPUNC09G03880, OPUNC09G04370, OPUNC09G04570, OPUNC09G04610, OPUNC09G04820,
OPUNC09G05140, OPUNC09G05820, OPUNC09G05840, OPUNC09G05850, OPUNC09G06210, OPUNC09G06310, OPUNC09G06490, OPUNC09G06550, OPUNC09G06600, OPUNC09G06750, OPUNC09G06770, OPUNC09G06940, OPUNC09G06950, OPUNC09G07010, OPUNC09G07220, OPUNC09G07780, OPUNC09G07800, OPUNC09G08150, OPUNC09G08170, OPUNC09G08360, OPUNC09G08420, OPUNC09G08590, OPUNC09G08910, OPUNC09G08930, OPUNC09G08940,
OPUNC09G09000, OPUNC09G09160, OPUNC09G09290, OPUNC09G09360, OPUNC09G09440, OPUNC09G09470, OPUNC09G09570, OPUNC09G09980, OPUNC09G10050, OPUNC09G10120, OPUNC09G10160, OPUNC09G10180, OPUNC09G10500, OPUNC09G10550, OPUNC09G10700, OPUNC09G10820, OPUNC09G10990, OPUNC09G11760, OPUNC09G11780, OPUNC09G11800, OPUNC09G11860, OPUNC09G11990, OPUNC09G12320, OPUNC09G12420, OPUNC09G12520,
OPUNC09G12540, OPUNC09G12580, OPUNC09G12710, OPUNC09G12770, OPUNC09G12780, OPUNC09G12950, OPUNC09G13160, OPUNC09G13190, OPUNC09G13290, OPUNC09G13450, OPUNC09G13570, OPUNC09G13630, OPUNC09G13770, OPUNC09G13870, OPUNC09G13890, OPUNC09G13930, OPUNC09G13950, OPUNC09G13970, OPUNC09G13980, OPUNC09G14370, OPUNC09G14590, OPUNC09G14640, OPUNC09G14720, OPUNC09G14780, OPUNC09G14820,
OPUNC09G14900, OPUNC09G14930, OPUNC09G15090, OPUNC09G15210, OPUNC09G15320, OPUNC09G15460, OPUNC09G15560, OPUNC09G15620, OPUNC09G15640, OPUNC09G15650, OPUNC09G15730, OPUNC09G15780, OPUNC09G15930, OPUNC09G15940, OPUNC09G15950, OPUNC09G16060, OPUNC09G16360, OPUNC09G16440, OPUNC09G16510, OPUNC09G16530, OPUNC09G16980, OPUNC09G17020, OPUNC09G17310, OPUNC09G17370, OPUNC09G17590,
OPUNC09G17610, OPUNC09G17640, OPUNC09G17790, OPUNC09G18330, OPUNC09G18690, OPUNC09G18770, OPUNC09G18790, OPUNC10G00050, OPUNC10G00080, OPUNC10G00280, OPUNC10G00620, OPUNC10G00800, OPUNC10G00820, OPUNC10G01100, OPUNC10G01470, OPUNC10G01490, OPUNC10G01710, OPUNC10G01780, OPUNC10G01880, OPUNC10G01920, OPUNC10G02030, OPUNC10G02090, OPUNC10G02200, OPUNC10G02440, OPUNC10G02500,
OPUNC10G02590, OPUNC10G02600, OPUNC10G02640, OPUNC10G03070, OPUNC10G03110, OPUNC10G03130, OPUNC10G03180, OPUNC10G03290, OPUNC10G03510, OPUNC10G03650, OPUNC10G04550, OPUNC10G04750, OPUNC10G05180, OPUNC10G05460, OPUNC10G05660, OPUNC10G05750, OPUNC10G05900, OPUNC10G05930, OPUNC10G06400, OPUNC10G06460, OPUNC10G06890, OPUNC10G07120, OPUNC10G07280, OPUNC10G07290, OPUNC10G07400,
OPUNC10G07490, OPUNC10G07730, OPUNC10G08070, OPUNC10G08130, OPUNC10G08360, OPUNC10G08420, OPUNC10G08730, OPUNC10G08960, OPUNC10G09310, OPUNC10G09380, OPUNC10G09480, OPUNC10G09600, OPUNC10G09680, OPUNC10G09730, OPUNC10G09810, OPUNC10G09920, OPUNC10G09960, OPUNC10G10390, OPUNC10G10450, OPUNC10G10720, OPUNC10G10730, OPUNC10G11160, OPUNC10G11210, OPUNC10G11700, OPUNC10G11770,
OPUNC10G11780, OPUNC10G11810, OPUNC10G11820, OPUNC10G11920, OPUNC10G11980, OPUNC10G12130, OPUNC10G12250, OPUNC10G12310, OPUNC10G12320, OPUNC10G12440, OPUNC10G12700, OPUNC10G12740, OPUNC10G12750, OPUNC10G12890, OPUNC10G12970, OPUNC10G12980, OPUNC10G13060, OPUNC10G13150, OPUNC10G13350, OPUNC10G13390, OPUNC10G13410, OPUNC10G13520, OPUNC10G13670, OPUNC10G13680, OPUNC10G13810,
OPUNC10G13830, OPUNC10G13930, OPUNC10G14030, OPUNC10G14080, OPUNC10G14200, OPUNC10G14470, OPUNC10G14770, OPUNC10G14810, OPUNC10G15290, OPUNC10G15380, OPUNC10G15540, OPUNC10G15630, OPUNC10G15790, OPUNC10G15970, OPUNC10G15980, OPUNC10G16010, OPUNC10G16040, OPUNC10G16380, OPUNC10G16420, OPUNC10G16430, OPUNC10G16500, OPUNC10G16570, OPUNC10G16820, OPUNC10G16840, OPUNC10G16870,
OPUNC10G16880, OPUNC10G16910, OPUNC10G16970, OPUNC10G17050, OPUNC10G17100, OPUNC10G17120, OPUNC10G17180, OPUNC10G17230, OPUNC10G17510, OPUNC10G17580, OPUNC10G17610, OPUNC10G17660, OPUNC10G17700, OPUNC10G17890, OPUNC10G17920, OPUNC10G18270, OPUNC11G00380, OPUNC11G00480, OPUNC11G00600, OPUNC11G00730, OPUNC11G01200, OPUNC11G01460, OPUNC11G01600, OPUNC11G01810, OPUNC11G02100,
OPUNC11G02300, OPUNC11G02350, OPUNC11G02560, OPUNC11G03130, OPUNC11G03240, OPUNC11G03280, OPUNC11G03380, OPUNC11G03390, OPUNC11G03590, OPUNC11G03640, OPUNC11G03890, OPUNC11G03930, OPUNC11G04070, OPUNC11G04200, OPUNC11G04620, OPUNC11G04740, OPUNC11G05010, OPUNC11G05620, OPUNC11G05670, OPUNC11G05870, OPUNC11G05890, OPUNC11G06150, OPUNC11G06160, OPUNC11G06180, OPUNC11G06620,
OPUNC11G06740, OPUNC11G06750, OPUNC11G06930, OPUNC11G07120, OPUNC11G07410, OPUNC11G07440, OPUNC11G07810, OPUNC11G07870, OPUNC11G07880, OPUNC11G08050, OPUNC11G08060, OPUNC11G08250, OPUNC11G08470, OPUNC11G08580, OPUNC11G09350, OPUNC11G09750, OPUNC11G10030, OPUNC11G10060, OPUNC11G10190, OPUNC11G10230, OPUNC11G10240, OPUNC11G10300, OPUNC11G10530, OPUNC11G10570, OPUNC11G11580,
OPUNC11G11650, OPUNC11G11720, OPUNC11G11760, OPUNC11G12020, OPUNC11G12200, OPUNC11G12390, OPUNC11G12420, OPUNC11G12600, OPUNC11G12690, OPUNC11G12750, OPUNC11G12770, OPUNC11G12790, OPUNC11G12800, OPUNC11G12830, OPUNC11G13060, OPUNC11G13200, OPUNC11G13310, OPUNC11G13320, OPUNC11G13410, OPUNC11G13510, OPUNC11G13520, OPUNC11G13550, OPUNC11G13590, OPUNC11G13660, OPUNC11G13690,
OPUNC11G13700, OPUNC11G13730, OPUNC11G13750, OPUNC11G13860, OPUNC11G14270, OPUNC11G14390, OPUNC11G14410, OPUNC11G14500, OPUNC11G14580, OPUNC11G14720, OPUNC11G14900, OPUNC11G14920, OPUNC11G14940, OPUNC11G15180, OPUNC11G15220, OPUNC11G15500, OPUNC11G15510, OPUNC11G15680, OPUNC11G16150, OPUNC11G16320, OPUNC11G16440, OPUNC11G16450, OPUNC11G16790, OPUNC11G16910, OPUNC11G17020,
OPUNC11G17160, OPUNC11G17390, OPUNC11G17570, OPUNC11G17620, OPUNC11G18180, OPUNC11G18220, OPUNC11G18260, OPUNC11G18460, OPUNC11G18530, OPUNC11G18540, OPUNC11G18760, OPUNC11G19020, OPUNC11G19160, OPUNC11G19370, OPUNC11G19420, OPUNC11G19570, OPUNC11G19670, OPUNC12G00130, OPUNC12G00410, OPUNC12G00630, OPUNC12G00660, OPUNC12G00880, OPUNC12G01090, OPUNC12G01220, OPUNC12G01410,
OPUNC12G01490, OPUNC12G01510, OPUNC12G01730, OPUNC12G02260, OPUNC12G02270, OPUNC12G02830, OPUNC12G02900, OPUNC12G03060, OPUNC12G03250, OPUNC12G03260, OPUNC12G03410, OPUNC12G03420, OPUNC12G03550, OPUNC12G03610, OPUNC12G03620, OPUNC12G03840, OPUNC12G03990, OPUNC12G04100, OPUNC12G04220, OPUNC12G04280, OPUNC12G04290, OPUNC12G04380, OPUNC12G04530, OPUNC12G05030, OPUNC12G05370,
OPUNC12G05430, OPUNC12G06290, OPUNC12G06390, OPUNC12G06540, OPUNC12G06710, OPUNC12G06780, OPUNC12G07100, OPUNC12G07490, OPUNC12G07740, OPUNC12G07750, OPUNC12G07760, OPUNC12G07800, OPUNC12G07960, OPUNC12G07980, OPUNC12G08000, OPUNC12G08020, OPUNC12G08150, OPUNC12G08550, OPUNC12G08660, OPUNC12G08750, OPUNC12G08840, OPUNC12G08890, OPUNC12G09480, OPUNC12G09650, OPUNC12G09700,
OPUNC12G09740, OPUNC12G10070, OPUNC12G10110, OPUNC12G10480, OPUNC12G10550, OPUNC12G10640, OPUNC12G11470, OPUNC12G11500, OPUNC12G11630, OPUNC12G11680, OPUNC12G11690, OPUNC12G11760, OPUNC12G11790, OPUNC12G11850, OPUNC12G11950, OPUNC12G12000, OPUNC12G12120, OPUNC12G12170, OPUNC12G12340, OPUNC12G12930, OPUNC12G12940, OPUNC12G13240, OPUNC12G13370, OPUNC12G13590, OPUNC12G13610,
OPUNC12G13860, OPUNC12G13890, OPUNC12G13930, OPUNC12G14100, OPUNC12G14220, OPUNC12G14330, OPUNC12G14510, OPUNC12G14550, OPUNC12G14590, OPUNC12G14640, OPUNC12G14700, OPUNC12G14750, OPUNC12G14990, OPUNC12G15140, OPUNC12G15370, OPUNC12G15380, OPUNC12G15390, OPUNC12G15400, OPUNC12G15410, OPUNC12G15420, OPUNC12G15430, OPUNC12G15480, OPUNC12G15490, OPUNC12G15540, OPUNC12G15580,
OPUNC12G15650, OPUNC12G15660, OPUNC12G15710, OPUNC12G15730, OPUNC12G15860, OPUNC12G15940, OPUNC12G16010, OPUNC12G16060, OPUNC12G16160, OPUNC12G16200, OPUNC12G16210, OPUNC12G16300, OPUNC12G16360, OPUNC12G16480, OPUNC12G16490, OPUNC12G16750, OPUNC12G16860, OPUNC12G16900, OPUNC12G17010, OPUNC12G17060, OPUNC12G17320, OPUNC12G17330, OPUNC12G17350, OPUNC12G17360, OPUNC12G17430,
OPUNC12G17570, OPUNC12G17630, OPUNC12G17760, OPUNC12G17990, OPUNC12G18100, OPUNC12G18370, OPUNC12G18410, OPUNC12G18440, OP_Ba0089L24.47, OP_Ba0089L24.58, P14, PFP-ALPHA, RBCS, TOP6A

Regulon: OPUNC11G04480 targets
